A KEGG organism pathway
Organism: Myotis yumanensis (Yuma myotis) (Eukaryotes > Animals > Mammals > Chiroptera)
Genes are placed on KEGG's reference pathway by orthology. The organism may not use every step.

[Reactions]
* L-Cysteine => 3-Sulfino-L-alanine. L-Cysteine + Oxygen <=> 3-Sulfino-L-alanine (R00893, EC 1.13.11.20). Catalysed by cysteine dioxygenase: CDO1 (139008826).
* L-Cysteate => Taurine. L-Cysteate <=> Taurine + CO2 (R01682, EC 4.1.1.15). Catalysed by glutamate decarboxylase: GAD1 (139015243), GAD2 (139022013).
* Taurine => 5-L-Glutamyl-taurine. (5-L-Glutamyl)-peptide + Taurine <=> Peptide + 5-L-Glutamyl-taurine (R01687, EC 2.3.2.2). Catalysed by gamma-glutamyltranspeptidase / glutathione hydrolase: GGT6 (138994505), GGT7 (139013833); gamma-glutamyltranspeptidase / glutathione hydrolase / leukotriene-C4 hydrolase: 138997551, GGT5 (138998022).
* Taurine => Taurocholate. Choloyl-CoA + Taurine <=> CoA + Taurocholate (R03720, EC 2.3.1.65). Catalysed by bile acid-CoA:amino acid N-acyltransferase: 139020954.
* 3-Sulfino-L-alanine => Hypotaurine. 3-Sulfino-L-alanine <=> Hypotaurine + CO2 (R02466, EC 4.1.1.15). Catalysed by glutamate decarboxylase: GAD1, GAD2.
* Cysteamine => Hypotaurine. Cysteamine + Oxygen <=> Hypotaurine (R02467, EC 1.13.11.19). Catalysed by cysteamine dioxygenase: ADO (139021948).

Name of this pathway: Taurine and hypotaurine metabolism - Myotis yumanensis (Yuma myotis)
KEGG pathway myum00430
Class: Metabolism > Metabolism of other amino acids
